Protein modification > lipidation > glycophosphatidylinositol (GPI) anchor addition > GPI pre-assembly > GPI N-acetylglucosamine transferase complex
Oryza sativa Japonica Group, MapMan bin assignment (MapMan store resource 541)

Identifier: 18.3.4.1.1
Parent bin: Protein modification > lipidation > glycophosphatidylinositol (GPI) anchor addition > GPI pre-assembly
Child terms with annotated genes: Protein modification > lipidation > glycophosphatidylinositol (GPI) anchor addition > GPI pre-assembly > GPI N-acetylglucosamine transferase complex > component PIG-A (1); Protein modification > lipidation > glycophosphatidylinositol (GPI) anchor addition > GPI pre-assembly > GPI N-acetylglucosamine transferase complex > component PIG-C (1); Protein modification > lipidation > glycophosphatidylinositol (GPI) anchor addition > GPI pre-assembly > GPI N-acetylglucosamine transferase complex > component PIG-H (2); Protein modification > lipidation > glycophosphatidylinositol (GPI) anchor addition > GPI pre-assembly > GPI N-acetylglucosamine transferase complex > component PIG-P (2); Protein modification > lipidation > glycophosphatidylinositol (GPI) anchor addition > GPI pre-assembly > GPI N-acetylglucosamine transferase complex > component PIG-Q (1)

Protein modification > lipidation > glycophosphatidylinositol (GPI) anchor addition > GPI pre-assembly > GPI N-acetylglucosamine transferase complex > component PIG-A (1):
LOC9268920

Protein modification > lipidation > glycophosphatidylinositol (GPI) anchor addition > GPI pre-assembly > GPI N-acetylglucosamine transferase complex > component PIG-C (1):
LOC4330019

Protein modification > lipidation > glycophosphatidylinositol (GPI) anchor addition > GPI pre-assembly > GPI N-acetylglucosamine transferase complex > component PIG-H (2):
- LOC4337911 (uncharacterized LOC4337911)
- LOC_Os01g07212

Protein modification > lipidation > glycophosphatidylinositol (GPI) anchor addition > GPI pre-assembly > GPI N-acetylglucosamine transferase complex > component PIG-P (2):
LOC4349445, LOC107277657

Protein modification > lipidation > glycophosphatidylinositol (GPI) anchor addition > GPI pre-assembly > GPI N-acetylglucosamine transferase complex > component PIG-Q (1):
- LOC9269143 (N-acetylglucosaminyl-phosphatidylinositol biosynthetic protein gpi1)
